One subsystem of 2025494.3 (emmamglass/ProbioticsAndWomensHealth), a genome-scale metabolic model of Anaerostipes hominis (ex Lee et al. 2021): 39 reactions and 45 genes.
The model file names no subsystems; reactions are grouped by the subsystem or pathway that their identifiers have in BiGG, VMH, KEGG or MetaCyc, so a group may be only a fragment of its pathway.
Gene identifiers with a prefix, such as fva:FV113G1_14560, appear to be sequence matches in KEGG and can belong to other species.

- Precorrin 3B + S-Adenosyl-L-methionine <-> Precorrin 4 + S-Adenosyl-homocysteine + 2 H+ in the cytosol. S-Adenosyl-L-methionine:precorrin-3B C17-methyltransferase (EC 2.1.1.131), encoded by fva:FV113G1_14560 or acac:EYQ97_08965.
- Cobalt-precorrin 5B + S-Adenosyl-L-methionine <-> Cobalt-precorrin 6 + S-Adenosyl-homocysteine + H+ in the cytosol. S-Adenosyl-L-Methionine:Cobalt-Precorrin-5B (C1)-Methyltransferase (EC 2.1.1.195), encoded by shi:Shel_21220 or acac:EYQ97_08985 or fpr:FP2_02770 or pth:PTH_0951 or fpa:FPR_29210.
- Cobalt-precorrin 3 + S-Adenosyl-L-methionine <-> Cobalt-precorrin 4 + S-Adenosyl-homocysteine + H+ in the cytosol. precorrin-3B C17-methyltransferase (EC 2.1.1.131), encoded by fva:FV113G1_14560 or acac:EYQ97_08965.
- S-Adenosyl-L-methionine + Precorrin 2 <-> Precorrin 3A + S-Adenosyl-homocysteine + H+ in the cytosol. S-Adenosyl-L-methionine:precorrin-4 C20-methyltransferase (EC 2.1.1.130), encoded by acac:EYQ97_08980.
- Cobalt-precorrin 2 + S-Adenosyl-L-methionine <-> Cobalt-factor III + S-Adenosyl-homocysteine + H+ in the cytosol. S-adenosyl-L-methionine:cobalt-factor-II C20-methyltransferase (EC 2.1.1.151), encoded by acac:EYQ97_08980.
- S-Adenosyl-L-methionine + Precorrin 4 <-> Precorrin 5 + S-Adenosyl-homocysteine + H+ in the cytosol. S-adenosyl-L-methionine:precorrin-4 C11 methyltransferase (EC 2.1.1.133), encoded by acac:EYQ97_08975.
- S-Adenosyl-L-methionine + Cobalt-precorrin 4 <-> Cobalt-precorrin 5 + S-Adenosyl-homocysteine in the cytosol. Precorrin-4 C11-Methyltransferase (EC 2.1.1.133), encoded by acac:EYQ97_08975.
- Precorrin 6B + 2 S-Adenosyl-L-methionine <-> Precorrin 8 + CO2 + 2 S-Adenosyl-homocysteine + 2 H+ in the cytosol. S-Adenosyl-L-Methionine:1-Precorrin-6Y C5,15-Methyltransferase (C-12-Decarboxylating) (EC 2.1.1.132), encoded by acac:EYQ97_08960.
- 2 S-Adenosyl-L-methionine + UroporphyrinogenIII <-> 2 S-Adenosyl-homocysteine + H+ + Precorrin 2 in the cytosol. Uroporphyrinogen Methyltransferase (EC 2.1.1.107), encoded by acac:EYQ97_08770.
- Precorrin 2 + NAD <-> NADH + 2 H+ + Sirohydrochlorin in the cytosol. S-Adenosyl-L-methionine:uroporphyrin-III C-methyltransferase (EC 1.3.1.76), encoded by acac:EYQ97_09005.
- Sirohydrochlorin + Fe2+ <-> Siroheme + 2 H+ in the cytosol. Sirohydrochlorin Ferrochelatase (EC 4.99.1.4), encoded by acac:EYQ97_09005.
- Co2+ + Sirohydrochlorin <-> 2 H+ + Cobalt-precorrin 2 in the cytosol. Anaerobic Cobalt Chelatase (EC 4.99.1.3), encoded by lgo:JCM16774_2166 or acac:EYQ97_08795 or kal:KALB_1452.
- Precorrin 8 + 3 H+ <-> Hydrogenobyrinate in the cytosol. Precorrin 8X 11,12-methylmutase (EC 5.4.1.2, 5.4.99.61), encoded by acac:EYQ97_08910.
- 2 H2O + 2 ATP + 2 L-Glutamine + Hydrogenobyrinate <-> 2 ADP + 2 Phosphate + 2 L-Glutamate + 2 H+ + Hydrogenobyrinate diamide in the cytosol. rxn06887 (EC 6.3.5.9), encoded by acac:EYQ97_08955.
- 4 H2O + 4 ATP + 4 L-Glutamine + Adenosyl cobyrinate diamide <-> Adenosylcobyric acid + 4 ADP + 4 Phosphate + 4 L-Glutamate + 4 H+ in the cytosol. adenosylcobyric acid synthase (glutamine-hydrolysing) (EC 6.3.5.10), encoded by acac:EYQ97_08915.
- 2 H2O + 2 ATP + 2 L-Glutamine + Cobyrinate <-> 2 ADP + 2 Phosphate + 2 L-Glutamate + 2 H+ + Cob(II)yrinate diamide in the cytosol. Cobyrinate:L-Glutamine Amido-Ligase (Adp-Forming) (EC 6.3.5.11), encoded by acac:EYQ97_08955.
- Hydrogenobyrinate diamide + H2O + ATP + Co2+ <-> Cob(II)yrinate diamide + ADP + Phosphate + 5 H+ in the cytosol. Hydrogenobyrinic-Acid-A,C-Diamide:Cobalt Cobalt-Ligase (Adp-Forming) (EC 6.6.1.2), encoded by ruk:A4V00_03225.
- (R)-1-Aminopropan-2-yl phosphate + Adenosylcobyric acid + ATP <-> Adenosyl cobinamide phosphate + ADP + Phosphate + H+ in the cytosol. Adenosylcobinamide-Phosphate Synthase (EC 6.3.1.10), encoded by acac:EYQ97_08925 or thv:ADU37_CDS17790.
- GTP + Adenosyl cobinamide <-> GDP + H+ + Adenosyl cobinamide phosphate in the cytosol. rxn04413 (EC 2.7.1.156), encoded by acac:EYQ97_08945 or acac:EYQ97_08935.
- GTP + Adenosyl cobinamide phosphate <-> Adenosylcobinamide-GDP + PPi in the cytosol. Adenosyl cobinamide phosphate guanyltransferase (EC 2.7.7.62), encoded by acac:EYQ97_08945 or acac:EYQ97_08935.
- alpha-Ribazole + Adenosylcobinamide-GDP <-> Calomide + H+ + GMP in the cytosol. Cobs (EC 2.7.8.26), encoded by acac:EYQ97_08940.
- Cbl + ATP <-> Calomide + Triphosphate in the cytosol. Atp:Cob(I)Alamin Co-Beta-Adenosyltransferase (EC 2.5.1.17), encoded by acac:EYQ97_04540.
- Cobinamide + ATP <-> Triphosphate + Adenosyl cobinamide in the cytosol. ATP:cobinamide Cobeta-adenosyltransferase (EC 2.5.1.17), encoded by acac:EYQ97_04540.
- Cob(I)yrinate diamide + ATP <-> Adenosyl cobyrinate diamide + Triphosphate in the cytosol. ATP:cob(I)yrinic acid-a,c-diamide Cobeta-adenosyltransferase (EC 2.5.1.17), encoded by acac:EYQ97_04540.
- 1-Aminopropan-2-ol + ATP + Adenosylcobyric acid <-> Adenosyl cobinamide + ADP + Phosphate + H+ in the cytosol. adenosylcobyric acid:(R)-1-aminopropan-2-ol ligase (ADP-forming) (EC 6.3.1.10), encoded by acac:EYQ97_08925 or thv:ADU37_CDS17790.
- Adenosyl cobinamide + ATP <-> Adenosyl cobinamide phosphate + ADP + H+ in the cytosol. Adenosyl cobinamide kinase (EC 2.7.1.156), encoded by acac:EYQ97_08945 or acac:EYQ97_08935.
- H2O + Cobalt-precorrin 5 <-> H+ + Acetaldehyde + Cobalt-precorrin 5B in the cytosol. Cobalt-Precorrin5A Hydrolase (EC 3.7.1.12), encoded by acac:EYQ97_08970.
- CoproporphyrinogenIII + 2 S-Adenosyl-L-methionine <-> ProtoporphyrinogenIX + 2 5'-Deoxyadenosine + 2 CO2 + 2 L-Methionine in the cytosol. Coproporphyrinogen-Iii:S-Adenosyl-L-Methionine Oxidoreductase(Decarboxylating) (EC 1.3.98.3, 1.3.99.22), encoded by acac:EYQ97_07550 or dru:Desru_0750 or psub:Pelsub_P1995 or sri:SELR_09500.
- O2 + 4 H+ + 4 Fe2+ <-> 4 fe3 + 2 H2O in the cytosol. Ferroxidase, Iron Ii:Oxygen Oxidoreductase (EC 1.16.3.1), encoded by bsol:FSW04_14200 or acac:EYQ97_13500.
- Dimethylbenzimidazole + Nicotinate ribonucleotide <-> H+ + Niacin + alpha-Ribazole 5'-phosphate in the cytosol. CobT (EC 2.4.2.21), encoded by acac:EYQ97_08950.
- alpha-Ribazole 5'-phosphate + H2O -> alpha-Ribazole + Phosphate in the cytosol. alpha-ribazole 5-phosphate phosphatase (EC 3.1.3.73), encoded by acac:EYQ97_08930 or thep:DYI95_010310.
- Mg + Protoporphyrin + H2O + ATP <-> Mg-protoporphyrin IX + ADP + Phosphate + 3 H+ in the cytosol. Magnesium-protoporphyrin IX chelatase (EC 6.6.1.1), encoded by mka:MK0192 or tid:Thein_1998.
- Cobalt-precorrin 8 <-> Cobyrinate + H+ in the cytosol. precorrin-8X methylmutase (EC 5.4.1.2, 5.4.99.60), encoded by acac:EYQ97_08910.
- L-Glutamate1-semialdehyde <-> 5-Aminolevulinate in the cytosol. (S)-4-Amino-5-oxopentanoate 4,5-aminomutase (EC 5.4.3.8), encoded by ntp:CRH09_26830 or acac:EYQ97_01020 or acac:EYQ97_08990.
- 2 5-Aminolevulinate -> Porphobilinogen + 2 H2O + H+ in the cytosol. 5-Aminolevulinate hydro-lyase(adding 5-aminolevulinate and (EC 4.2.1.24), encoded by acac:EYQ97_08995.
- H2O + 4 Porphobilinogen -> 4 NH3 + Hydroxymethylbilane in the cytosol. (4-[2-carboxyethyl]-3-[carboxymethyl]pyrrol-2-yl)methyltransferase (hydrolysing) (EC 2.5.1.61, 4.3.1.8), encoded by acac:EYQ97_09000.
- Hydroxymethylbilane <-> UroporphyrinogenIII + H2O in the cytosol. Hydroxymethylbilane hydro-lyase(cyclizing) (EC 4.2.1.75), encoded by acac:EYQ97_08770.
- L-Threonine phosphate + H+ -> CO2 + (R)-1-Aminopropan-2-yl phosphate in the cytosol. L-threonine-O-3-phosphate carboxy-lyase (EC 4.1.1.81), encoded by acac:EYQ97_08920 or acac:EYQ97_04245.
- Protochlorophyllide + H2O + ATP + H+ <-> Chlorophyllide + ADP + Phosphate in the cytosol. Atp-Dependent Ferredoxin:Protochlorophyllide-A 7,8-Oxidoreductase (EC 1.18.-.-, 1.3.7.7), encoded by prs:B9H02_10080.

Subsystem: Porphyrin and chlorophyll metabolism